Organism: Elaeis guineensis
Source: MapMan bin assignment (PLAZA 5.0)

Component (1):
p5.00_sc00125_p0002

Component (1):
p5.00_sc00041_p0044

MapMan bin: RNA processing > RNA modification > tRNA methylation > TRM8-TRM82 tRNA guanosine-methyltransferase complex
Identifier: 16.5.7.3
Parent bin: RNA processing > RNA modification > tRNA methylation
Child terms with annotated genes: RNA processing > RNA modification > tRNA methylation > TRM8-TRM82 tRNA guanosine-methyltransferase complex > component TRM8 (1); RNA processing > RNA modification > tRNA methylation > TRM8-TRM82 tRNA guanosine-methyltransferase complex > component TRM82 (1)
